Pathway: Biotin metabolism - Pandoraea oxalativorans
KEGG pathway pox00780
Organism: Pandoraea oxalativorans (Prokaryotes > Bacteria > Betaproteobacteria > Pandoraea)
The steps and any description are KEGG's general ones. This genome's genes are matched to them by orthology.
Class: Metabolism > Metabolism of cofactors and vitamins

Biotin (vitamin H or vitamin B7) is the essential cofactor of biotin-dependent carboxylases, such as pyruvate carboxylase and acetyl-CoA carboxylase. Mammals cannot synthesize biotin, while in bacteria, fungi, and plants it is synthesized from pimelate thioester through different pathways. In E. coli and many organisms, pimelate thioester is derived from malonyl-ACP. The pathway starts with the methylation to malonyl-ACP methyl ester, followed by the fatty acid chain elongation cycle to form pimeloyl-ACP methyl ester, which is then demethylated to form pimeloyl-ACP. Pimeloyl-ACP is converted to biotin through the final four steps in the biotin bicyclic ring assembly, which are conserved among biotin-producing organisms. In B. subtilis, biotin is derived from pimeloyl-ACP formed by oxidative cleavage of long-chain acyl-ACPs. Some bacteria synthesize biotin from pimeloyl-CoA derived from pimelate. Biotin is covalently attached to biotin-dependent carboxylase by biotin protein ligase, also known as holocarboxylase synthase in mammals, to form an active holocarboxylase. After degradation of the biotinylated carboxylase into biocytin, it is further degraded by biotinidase to release free biotin, which is recycled in holocarboxylase synthesis. Biotin is catabolized by beta-oxidation of the valeric acid side chain or oxidation of sulfur in the heterocyclic ring.

## Biotin biosynthesis, pimeloyl-ACP/CoA => biotin (module M00123, complete in this genome)
(1) Pimeloyl-[acyl-carrier protein] => 8-Amino-7-oxononanoate. Pimeloyl-[acyl-carrier protein] + L-Alanine <=> 8-Amino-7-oxononanoate + Acyl-carrier protein + CO2 (R10124, EC 2.3.1.47). Catalysed by 8-amino-7-oxononanoate synthase: MB84_06635.
(2) New starting compound: Pimeloyl-CoA => 8-Amino-7-oxononanoate. Pimeloyl-CoA + L-Alanine <=> 8-Amino-7-oxononanoate + CoA + CO2 (R03210, EC 2.3.1.47). Catalysed by 8-amino-7-oxononanoate synthase: MB84_06635.
(3) 8-Amino-7-oxononanoate => 7,8-Diaminononanoate. S-Adenosyl-L-methionine + 8-Amino-7-oxononanoate <=> S-Adenosyl-4-methylthio-2-oxobutanoate + 7,8-Diaminononanoate (R03231, EC 2.6.1.62). Catalysed by adenosylmethionine---8-amino-7-oxononanoate aminotransferase: MB84_06640.
(4) 7,8-Diaminononanoate => Dethiobiotin. ATP + 7,8-Diaminononanoate + CO2 <=> ADP + Orthophosphate + Dethiobiotin (R03182, EC 6.3.3.3). Catalysed by dethiobiotin synthetase: MB84_06630.
(5) Dethiobiotin => Biotin. Dethiobiotin + Sulfur donor + 2 S-Adenosyl-L-methionine + 2 e- + 2 H+ <=> Biotin + 2 L-Methionine + 2 5'-Deoxyadenosine (R01078, EC 2.8.1.6). Catalysed by biotin synthase: MB84_06625.

## Pimeloyl-ACP biosynthesis, BioC-BioH pathway, malonyl-ACP => pimeloyl-ACP (module M00572, partly present)
(1) Malonyl-[acyl-carrier protein] => Malonyl-[acp] methyl ester. S-Adenosyl-L-methionine + Malonyl-[acyl-carrier protein] <=> S-Adenosyl-L-homocysteine + Malonyl-[acp] methyl ester (R09543, EC 2.1.1.197). Catalysed by malonyl-CoA O-methyltransferase: MB84_07125.
(2) Malonyl-[acp] methyl ester => 3-Ketoglutaryl-[acp] methyl ester. Malonyl-[acp] methyl ester + Malonyl-[acyl-carrier protein] <=> 3-Ketoglutaryl-[acp] methyl ester + CO2 + Acyl-carrier protein (R10115, EC 2.3.1.179, 2.3.1.41). Catalysed by 3-oxoacyl-[acyl-carrier-protein] synthase I: MB84_18265; 3-oxoacyl-[acyl-carrier-protein] synthase II: MB84_18280, MB84_00130.
(3) 3-Ketoglutaryl-[acp] methyl ester => 3-Hydroxyglutaryl-[acp] methyl ester. 3-Ketoglutaryl-[acp] methyl ester + NADPH + H+ <=> 3-Hydroxyglutaryl-[acp] methyl ester + NADP+ (R10116, EC 1.1.1.100). Catalysed by 3-oxoacyl-[acyl-carrier protein] reductase: fabG (MB84_11095), MB84_14725, MB84_23510, MB84_18275, MB84_22210, fabG (MB84_00140), MB84_16725, MB84_18460, MB84_24110, MB84_07950, MB84_20515.
(4) 3-Hydroxyglutaryl-[acp] methyl ester => Enoylglutaryl-[acp] methyl ester. 3-Hydroxyglutaryl-[acp] methyl ester <=> Enoylglutaryl-[acp] methyl ester + H2O (R10117, EC 4.2.1.59). Catalysed by 3-hydroxyacyl-[acyl-carrier-protein] dehydratase: MB84_15480.
(5) Enoylglutaryl-[acp] methyl ester => Glutaryl-[acp] methyl ester. Reaction R10118. No gene is listed for this step.
(6) Glutaryl-[acp] methyl ester => 3-Ketopimeloyl-[acp] methyl ester. Glutaryl-[acp] methyl ester + Malonyl-[acyl-carrier protein] <=> 3-Ketopimeloyl-[acp] methyl ester + CO2 + Acyl-carrier protein (R10119, EC 2.3.1.179, 2.3.1.41). Catalysed by 3-oxoacyl-[acyl-carrier-protein] synthase I: MB84_18265; 3-oxoacyl-[acyl-carrier-protein] synthase II: MB84_18280, MB84_00130.
(7) 3-Ketopimeloyl-[acp] methyl ester => 3-Hydroxypimeloyl-[acp] methyl ester. 3-Ketopimeloyl-[acp] methyl ester + NADPH + H+ <=> 3-Hydroxypimeloyl-[acp] methyl ester + NADP+ (R10120, EC 1.1.1.100). Catalysed by 3-oxoacyl-[acyl-carrier protein] reductase: fabG, MB84_14725, MB84_23510, MB84_18275, MB84_22210, MB84_16725, MB84_18460, MB84_24110, MB84_07950, MB84_20515.
(8) 3-Hydroxypimeloyl-[acp] methyl ester => Enoylpimeloyl-[acp] methyl ester. 3-Hydroxypimeloyl-[acp] methyl ester <=> Enoylpimeloyl-[acp] methyl ester + H2O (R10121, EC 4.2.1.59). Catalysed by 3-hydroxyacyl-[acyl-carrier-protein] dehydratase: MB84_15480.
(9) Enoylpimeloyl-[acp] methyl ester => Pimeloyl-[acyl-carrier protein] methyl ester. Reaction R10122. No gene is listed for this step.
(10) Pimeloyl-[acyl-carrier protein] methyl ester => Pimeloyl-[acyl-carrier protein]. Reaction R09725. No gene is listed for this step.

## Further reactions
8-Amino-7-(carboxyamino)nonanoate => Dethiobiotin. 8-Amino-7-(carboxyamino)nonanoate + ATP <=> Dethiobiotin + ADP + Orthophosphate (R12934, EC 6.3.3.3). Catalysed by dethiobiotin synthetase: MB84_06630.
Biotin => Biotinyl-5'-AMP. ATP + Biotin <=> Diphosphate + Biotinyl-5'-AMP (R01074, EC 6.3.4.15). Catalysed by BirA family transcriptional regulator, biotin operon repressor / biotin---[acetyl-CoA-carboxylase] ligase: MB84_06875.
Biotinyl-5'-AMP => Holo-[carboxylase]. Biotinyl-5'-AMP + Apo-[carboxylase] <=> AMP + Holo-[carboxylase] (R05145, EC 6.3.4.15). Catalysed by BirA family transcriptional regulator, biotin operon repressor / biotin---[acetyl-CoA-carboxylase] ligase: MB84_06875.

## Modules complete in this genome
Biotin biosynthesis, pimeloyl-ACP/CoA => biotin (M00123)
